4 hydroxyphenylacetate catabolism in Cucumibacter marinus DSM 18995
Subsystem of EMBL GEMs Cucumibacter marinus DSM 18995, a genome-scale metabolic model of Cucumibacter marinus DSM 18995. It holds 7 reactions and 5 genes.
The model file names no subsystems; reactions are grouped by the subsystem or pathway that their identifiers have in BiGG, VMH, KEGG or MetaCyc, so a group may be only a fragment of its pathway.

1. 4 hydroxyphenylacetate 3 monooxygenase FADH2, EC 1.14.14.9
   FADH2 + O2 + 4-Hydroxyphenylacetate -> FAD + H2O + 3-4-Dihydroxyphenylacetate  (cytosol)

2. 3 4 dihydroxyphenylacetate 2 3 dioxygenase, EC 1.13.11.15
   O2 + 3-4-Dihydroxyphenylacetate -> H+ + 2-Hydroxy-5-carboxymethylmuconate-Semialdehyde  (cytosol)
   Genes: WP_029042507.1

3. 4 carboxy 2 hydroxymuconate 6 semialdehyde dehydrogenase, EC 1.2.1.60
   H2O + NAD+ + 2-Hydroxy-5-carboxymethylmuconate-Semialdehyde -> 2 H+ + NADH + 5-Carboxymethyl-2-hydroxymuconate  (cytosol)
   Genes: WP_029040543.1

4. 5 carboxymethyl 2 hydroxymuconate delta isomerase, EC 5.3.3.10
   5-Carboxymethyl-2-hydroxymuconate -> 5-Carboxy-2-oxohept-3-enedioate  (cytosol)
   Genes: WP_029040542.1

5. 5 carboxy 2 oxohept 3 enedioate decarboxylation
   H+ + 5-Carboxy-2-oxohept-3-enedioate -> CO2 + 2-Hydroxyhepta-2-4-dienedioate  (cytosol)
   Genes: WP_029041916.1 or WP_035871474.1

6. 2hh24dd hydratase
   H2O + 2-Hydroxyhepta-2-4-dienedioate -> 4-Hydroxy-2-ketopimelate  (cytosol)

7. 4h2kpi Lyase, EC 4.1.2.52
   4-Hydroxy-2-ketopimelate -> Pyruvate + Succinic semialdehyde  (cytosol)

Genes: WP_029040543.1, WP_029040542.1, WP_029042507.1, WP_029041916.1, WP_035871474.1